Organism: Spirodela polyrhiza
Source: MapMan bin assignment (MapMan store resource 545)

Genes assigned to this bin (1):
- spipo5g0025900

MapMan bin: Protein biosynthesis > ribosome biogenesis > rRNA biosynthesis > rRNA processing factor (IRP1)
Identifier: 17.1.1.4
Parent bin: Protein biosynthesis > ribosome biogenesis > rRNA biosynthesis
